A KEGG organism pathway
Organism: Gaopeijia maritima (Prokaryotes > Bacteria > Gemmatimonadota > Gaopeijia)
The steps and any description are KEGG's general ones. This genome's genes are matched to them by orthology.
Only part of this genome's gene assignments is listed here.

Reaction sequence 1 (genes listed for only part of it):
Step 1: Sedoheptulose 7-phosphate => D-glycero-beta-D-manno-Heptose 7-phosphate. Reaction R05645.
Step 2: D-glycero-beta-D-manno-Heptose 7-phosphate => D-glycero-beta-D-manno-Heptose 1,7-bisphosphate. ATP + D-glycero-beta-D-manno-Heptose 7-phosphate <=> ADP + D-glycero-beta-D-manno-Heptose 1,7-bisphosphate (R05646, EC 2.7.1.167). Catalysed by D-glycero-beta-D-manno-heptose-7-phosphate kinase: rfaE1 (V3331_06020).
Step 3: D-glycero-beta-D-manno-Heptose 1,7-bisphosphate => D-glycero-beta-D-manno-Heptose 1-phosphate. Reaction R05647.
Step 4: D-glycero-beta-D-manno-Heptose 1-phosphate => ADP-D-glycero-beta-D-manno-heptose. ATP + D-glycero-beta-D-manno-Heptose 1-phosphate <=> Diphosphate + ADP-D-glycero-beta-D-manno-heptose (R05644, EC 2.7.7.70). Catalysed by D-glycero-beta-D-manno-heptose 1-phosphate adenylyltransferase: rfaE2 (V3331_05970).
Step 5: ADP-D-glycero-beta-D-manno-heptose <=> ADP-L-glycero-beta-D-manno-heptose (R05176, EC 5.1.3.20). Catalysed by ADP-L-glycero-D-manno-heptose 6-epimerase: rfaD (V3331_02245).

Reaction sequence 2 (genes listed for only part of it):
Step 1: D-Ribulose 5-phosphate <=> D-Arabinose 5-phosphate. Reaction R01530.
Step 2: D-Arabinose 5-phosphate => 3-Deoxy-D-manno-octulosonate 8-phosphate. 3-Deoxy-D-manno-octulosonate 8-phosphate + Orthophosphate <=> Phosphoenolpyruvate + D-Arabinose 5-phosphate + H2O (R03254, EC 2.5.1.55). Catalysed by 2-dehydro-3-deoxyphosphooctonate aldolase (KDO 8-P synthase): kdsA (V3331_05415).
Step 3: 3-Deoxy-D-manno-octulosonate 8-phosphate => 3-Deoxy-D-manno-octulosonate. Reaction R03350.
Step 4: 3-Deoxy-D-manno-octulosonate => CMP-3-deoxy-D-manno-octulosonate. CTP + 3-Deoxy-D-manno-octulosonate <=> Diphosphate + CMP-3-deoxy-D-manno-octulosonate (R03351, EC 2.7.7.38). Catalysed by 3-deoxy-manno-octulosonate cytidylyltransferase (CMP-KDO synthetase): kdsB (V3331_05405).

Further reactions:
- UDP-N-acetyl-alpha-D-glucosamine <=> UDP-N-acetyl-D-mannosamine (R00420, EC 5.1.3.14). Catalysed by UDP-N-acetylglucosamine 2-epimerase (non-hydrolysing): wecB (V3331_15600).

This pathway is O-Antigen nucleotide sugar biosynthesis - Gaopeijia maritima.
KEGG pathway gmt00541
Class: Metabolism > Glycan biosynthesis and metabolism

Modules complete in this genome:
- CMP-KDO biosynthesis, ribulose-5P => CMP-KDO (M00063)
- ADP-LDmanHep biosynthesis, sedoheptulose-7P => ADP-LDmanHep (M00064)
